# ABC transporters - Echinococcus granulosus (hydatid tapeworm)
KEGG pathway egl02010
Organism: Echinococcus granulosus (hydatid tapeworm) (Eukaryotes > Animals > other Protostomes > Flatworms)
Genes are placed on KEGG's reference pathway by orthology. The organism may not use every step.
Only part of this genome's gene assignments is listed here.
Class: Environmental Information Processing > Membrane transport

Genes:
- EGR_07314: ATP-binding cassette, subfamily A (ABC1), member 1 [K05641]
- EGR_08975: ATP-binding cassette, subfamily B (MDR/TAP), member 8 [K05655]
- EGR_00326: Multidrug resistance protein [K05658; EC 7.6.2.2]
- EGR_00512: Multidrug resistance protein [K05658; EC 7.6.2.2]
- EGR_00513: Multidrug resistance protein [K05658; EC 7.6.2.2]
- EGR_09503: Multidrug resistance protein [K05658; EC 7.6.2.2]
- EGR_06856: ATP-binding cassette, subfamily B (MDR/TAP), member 7 [K05662]
- EGR_07334: ATP-binding cassette, subfamily C (CFTR/MRP), member 2 [K05666]
- EGR_01347: ATP-binding cassette, subfamily C (CFTR/MRP), member 10 [K05674]
- EGR_06334: ATP-binding cassette, subfamily G (WHITE), member 1 [K05679]
- EGR_02590: ATP-binding cassette sub-family G member 2 [K05681]
- EGR_04961: ATP-binding cassette sub-family G member 2 [K05681]
